# Photosynthesis > carbon dioxide-bicarbonate interconversion > alpha-type carbonic anhydrase

Organism: Magnolia biondii
Source: MapMan bin assignment (PLAZA 5.0)

Genes assigned to this bin (10):
MBI03_g05990_MAGBIO MBI17_g36835_MAGBIO MBI17_g12075_MAGBIO MBI15_g33562_MAGBIO MBI17_g36838_MAGBIO MBI03_g33014_MAGBIO MBI03_g05991_MAGBIO MBI17_g34581_MAGBIO MBI17_g08338_MAGBIO MBI17_g07076_MAGBIO

Identifier: 1.5.1
Parent bin: Photosynthesis > carbon dioxide-bicarbonate interconversion
